Ectoine biosynthesis in Halopseudomonas pachastrellae

Class: Amine and polyamine biosynthesis. Proteins placed by automatic annotation (unreviewed entries).

Sub-pathway: L-ectoine from L-aspartate 4-semialdehyde
Step 1 of 3: diaminobutyrate--2-oxoglutarate transaminase (EC 2.6.1.76). Genes: BXT89_00150 (A0A1S8DN03)
  L-2,4-diaminobutanoate + 2-oxoglutarate = L-aspartate 4-semialdehyde + L-glutamate [RHEA:11160]
Step 2 of 3: diaminobutyrate acetyltransferase (EC 2.3.1.178). Genes: ectA (BXT89_00145, A0A1S8DLP1)
  L-2,4-diaminobutanoate + acetyl-CoA = (2S)-4-acetamido-2-aminobutanoate + CoA + H(+) [RHEA:16901]
Step 3 of 3: ectoine synthase (EC 4.2.1.108). Genes: ectC (BXT89_00155, A0A1S8DJZ5)
  (2S)-4-acetamido-2-aminobutanoate = L-ectoine + H2O [RHEA:17281]
